Organism: Paraburkholderia antibiotica. Proteins placed by automatic annotation (unreviewed entries).

Sub-pathway: malonyl-CoA from acetyl-CoA
Step 1 of 1: biotin carboxylase (EC 6.3.4.14). Genes: accC (HHL14_23015, A0A7X9X977)
  N(6)-biotinyl-L-lysyl-[protein] + hydrogencarbonate + ATP = N(6)-carboxybiotinyl-L-lysyl-[protein] + ADP + phosphate + H(+) [RHEA:13501]
Step 1 of 1: acetyl-CoA carboxytransferase (EC 2.1.3.15). Genes: accA (HHL14_03500, A0A7X9X1V7), accD (HHL14_12035, A0A7X9X531)
  N(6)-carboxybiotinyl-L-lysyl-[protein] + acetyl-CoA = N(6)-biotinyl-L-lysyl-[protein] + malonyl-CoA [RHEA:54728]

Pathway: malonyl-CoA biosynthesis (lipid metabolism) in Paraburkholderia antibiotica.
